UDP-alpha-D-glucuronate biosynthesis in Allobosea lupini

Class: Nucleotide-sugar biosynthesis. Proteins placed by automatic annotation (unreviewed entries).

Sub-pathway: UDP-alpha-D-glucuronate from UDP-alpha-D-glucose
Step 1 of 1: UDP-glucose 6-dehydrogenase (EC 1.1.1.22). Genes: SAMN04515666_102314 (A0A1H7KTN5)
  UDP-alpha-D-glucose + 2 NAD(+) + H2O = UDP-alpha-D-glucuronate + 2 NADH + 3 H(+) [RHEA:23596]
